Oxidative phosphorylation in Steroidobacter agaridevorans

Class: Energy metabolism. Proteins placed by automatic annotation (unreviewed entries).

Member: cytochrome-c oxidase (EC 7.1.1.9). Genes: coxA (GCM10011487_03870, A0A829Y5A4), GCM10011487_39790 (A0A829YFB2), ccoN2 (GCM10011487_57460, A0A829YMM0)
  4 Fe(II)-[cytochrome c] + O2 + 8 H(+)(in) = 4 Fe(III)-[cytochrome c] + 2 H2O + 4 H(+)(out) [RHEA:11436]
Other members. Genes: GCM10011487_57490 (A0A829YKM4), GCM10011487_61630 (A0A829YMX2)
